One subsystem of EMBL GEMs Actinokineospora spheciospongiae EG49, a genome-scale metabolic model of Actinokineospora spheciospongiae EG49: 129 reactions and 124 genes.
The model file names no subsystems; reactions are grouped by the subsystem or pathway that their identifiers have in BiGG, VMH, KEGG or MetaCyc, so a group may be only a fragment of its pathway.

1. 4-amino-4-deoxychorismate synthase, EC 2.6.1.85
   Chorismate + L-Glutamine → 4-amino-4-deoxychorismate + L-Glutamate  (cytosol)
   Genes: WP_052021240.1

2. 4-aminobenzoate synthase, EC 4.1.3.38
   4-amino-4-deoxychorismate → 4-Aminobenzoate + H+ + Pyruvate  (cytosol)
   Genes: WP_035280920.1 or WP_035283520.1 or WP_052021240.1

3. Dihydropteroate synthase, EC 2.5.1.15
   4-Aminobenzoate + 6-hydroxymethyl-dihydropterin pyrophosphate → Dihydropteroate + Diphosphate  (cytosol)
   Genes: WP_035283723.1 or WP_035287419.1

4. Dihydrofolate synthase, EC 6.3.2.17
   ATP + Dihydropteroate + L-Glutamate → ADP + 7,8-Dihydrofolate + H+ + Phosphate  (cytosol)
   Genes: WP_035282412.1 or WP_052021179.1

5. Dihydrofolate reductase, EC 1.5.1.3
   7,8-Dihydrofolate + H+ + Nicotinamide adenine dinucleotide phosphate - reduced ⇌ Nicotinamide adenine dinucleotide phosphate + 5,6,7,8-Tetrahydrofolate  (cytosol)
   Genes: WP_035278306.1

6. 1-deoxy-D-xylulose 5-phosphate synthase, EC 2.2.1.7
   Glyceraldehyde 3-phosphate + H+ + Pyruvate → CO2 + 1-deoxy-D-xylulose 5-phosphate  (cytosol)
   Genes: WP_035283003.1

7. 1-deoxy-D-xylulose reductoisomerase, EC 1.1.1.267
   1-deoxy-D-xylulose 5-phosphate + H+ + Nicotinamide adenine dinucleotide phosphate - reduced → 2-C-methyl-D-erythritol 4-phosphate + Nicotinamide adenine dinucleotide phosphate  (cytosol)
   Genes: WP_035280850.1

8. 2-C-methyl-D-erythritol 4-phosphate cytidylyltransferase, EC 2.7.7.60
   2-C-methyl-D-erythritol 4-phosphate + CTP + H+ → 4-(cytidine 5'-diphospho)-2-C-methyl-D-erythritol + Diphosphate  (cytosol)
   Genes: WP_035281901.1

9. 4-(cytidine 5'-diphospho)-2-C-methyl-D-erythritol kinase, EC 2.7.1.148
   4-(cytidine 5'-diphospho)-2-C-methyl-D-erythritol + ATP → 2-phospho-4-(cytidine 5'-diphospho)-2-C-methyl-D-erythritol + ADP + H+  (cytosol)
   Genes: WP_035286133.1

10. 2-C-methyl-D-erythritol 2,4-cyclodiphosphate synthase, EC 4.6.1.12
   2-phospho-4-(cytidine 5'-diphospho)-2-C-methyl-D-erythritol → 2-C-methyl-D-erythritol 2,4-cyclodiphosphate + CMP  (cytosol)
   Genes: WP_035281900.1

11. 2C-methyl-D-erythritol 2,4 cyclodiphosphate dehydratase
   2-C-methyl-D-erythritol 2,4-cyclodiphosphate + Nicotinamide adenine dinucleotide - reduced → 1-hydroxy-2-methyl-2-(E)-butenyl 4-diphosphate + H2O + Nicotinamide adenine dinucleotide  (cytosol)
   Genes: WP_035281014.1

12. 1-hydroxy-2-methyl-2-(E)-butenyl 4-diphosphate reductase (dmpp), EC 1.17.1.2
   H+ + 1-hydroxy-2-methyl-2-(E)-butenyl 4-diphosphate + Nicotinamide adenine dinucleotide - reduced → Dimethylallyl diphosphate + H2O + Nicotinamide adenine dinucleotide  (cytosol)
   Genes: WP_035286368.1 or WP_084175415.1

13. Dimethylallyltranstransferase, EC 2.5.1.1
   Dimethylallyl diphosphate + Isopentenyl diphosphate → Geranyl diphosphate + Diphosphate  (cytosol)
   Genes: WP_035279010.1 or WP_035279425.1 or WP_052020356.1

14. Geranyltranstransferase, EC 2.5.1.10
   Geranyl diphosphate + Isopentenyl diphosphate → Farnesyl diphosphate + Diphosphate  (cytosol)
   Genes: WP_035279425.1 or WP_035288062.1 or WP_035290434.1 or WP_052020356.1

15. Heme O synthase, EC 2.5.1.-
   Farnesyl diphosphate + H2O + Protoheme → Heme O + Diphosphate  (cytosol)

16. Octaprenyl pyrophosphate synthase, EC 2.5.1.90
   Farnesyl diphosphate + 5 Isopentenyl diphosphate → All-trans-Octaprenyl diphosphate + 5 Diphosphate  (cytosol)
   Genes: WP_035279425.1

17. 1,4-dihydroxy-2-naphthoate octaprenyltransferase
   1,4-Dihydroxy-2-naphthoate + All-trans-Octaprenyl diphosphate → 2-Demethylmenaquinone 8 + CO2 + H+ + Diphosphate  (cytosol)
   Genes: WP_035279600.1

18. Isopentenyl-diphosphate D-isomerase, EC 5.3.3.2
   Isopentenyl diphosphate ⇌ Dimethylallyl diphosphate  (cytosol)
   Genes: WP_035278475.1 or WP_035290727.1

19. 1-hydroxy-2-methyl-2-(E)-butenyl 4-diphosphate reductase (ipdp), EC 1.17.1.2
   H+ + 1-hydroxy-2-methyl-2-(E)-butenyl 4-diphosphate + Nicotinamide adenine dinucleotide - reduced → H2O + Isopentenyl diphosphate + Nicotinamide adenine dinucleotide  (cytosol)
   Genes: WP_035286368.1 or WP_084175415.1

20. Pyridoxine 5'-phosphate synthase
   1-deoxy-D-xylulose 5-phosphate + Nicotinamide adenine dinucleotide + O-Phospho-4-hydroxy-L-threonine → CO2 + H+ + 2 H2O + Nicotinamide adenine dinucleotide - reduced + Pyridoxine 5'-phosphate + Phosphate  (cytosol)

21. Pyridoxine 5'-phosphate oxidase, EC 1.4.3.5
   O2 + Pyridoxine 5'-phosphate → Hydrogen peroxide + Pyridoxal 5'-phosphate  (cytosol)
   Genes: WP_035288360.1

22. Alanine transaminase
   L-Alanine + Pyridoxal 5'-phosphate → Pyridoxamine 5'-phosphate + Pyruvate  (cytosol)

23. Hypothetical enyme, EC 3.1.3.74
   H2O + Pyridoxamine 5'-phosphate → Phosphate + Pyridoxamine  (cytosol)
   Genes: WP_052021959.1

24. Pyridoxamine 5'-phosphate oxidase, EC 1.4.3.5
   H2O + O2 + Pyridoxamine 5'-phosphate → Hydrogen peroxide + Ammonium + Pyridoxal 5'-phosphate  (cytosol)
   Genes: WP_035288360.1

25. Pyridoxal 5-phosphate phosphatase, EC 3.1.3.74
   H2O + Pyridoxal 5'-phosphate → Phosphate + Pyridoxal  (cytosol)
   Genes: WP_035282829.1 or WP_052021959.1

26. Pyridoxal kinase, EC 2.7.1.35
   ATP + Pyridoxal → ADP + H+ + Pyridoxal 5'-phosphate  (cytosol)

27. Pyridoxine 5-phosphate phosphatase, EC 3.1.3.74
   H2O + Pyridoxine 5'-phosphate → Phosphate + Pyridoxine  (cytosol)
   Genes: WP_035282829.1 or WP_052021959.1

28. Thiazole phosphate synthesis
   ATP + L-Cysteine + 1-deoxy-D-xylulose 5-phosphate + L-Tyrosine → 4-Methyl-5-(2-phosphoethyl)-thiazole + L-Alanine + AMP + CO2 + H+ + H2O + Diphosphate + 4-Hydroxy-benzyl alcohol  (cytosol)
   Genes: WP_035284916.1 or WP_035284920.1

29. Thiamine-phosphate diphosphorylase, EC 2.5.1.3
   2-Methyl-4-amino-5-hydroxymethylpyrimidine diphosphate + 4-Methyl-5-(2-phosphoethyl)-thiazole + H+ → Diphosphate + Thiamin monophosphate  (cytosol)
   Genes: WP_035284922.1

30. Thiamine-phosphate kinase, EC 2.7.4.16
   ATP + Thiamin monophosphate → ADP + Thiamine diphosphate  (cytosol)
   Genes: WP_035284201.1 or WP_035288735.1

31. 2-oxoglutarate decarboxylase, EC 4.1.1.71
   2-Oxoglutarate + H+ + Thiamine diphosphate → CO2 + Succinate semialdehyde-thiamin diphosphate anion  (cytosol)
   Genes: WP_035279392.1

32. 2-succinyl-6-hydroxy-2,4-cyclohexadiene 1-carboxylate synthase
   Isochorismate + Succinate semialdehyde-thiamin diphosphate anion → 2-Succinyl-6-hydroxy-2,4-cyclohexadiene-1-carboxylate + Pyruvate + Thiamine diphosphate  (cytosol)
   Genes: WP_035279392.1

33. O-succinylbenzoate-CoA synthase, EC 4.2.1.113
   2-Succinyl-6-hydroxy-2,4-cyclohexadiene-1-carboxylate → H2O + O-Succinylbenzoate  (cytosol)
   Genes: WP_035289088.1

34. O-succinylbenzoate-CoA ligase, EC 6.2.1.26
   ATP + Coenzyme A + O-Succinylbenzoate → AMP + Diphosphate + O-Succinylbenzoyl-CoA  (cytosol)
   Genes: WP_035285639.1 or WP_052020769.1

35. Naphthoate synthase, EC 4.1.3.36
   O-Succinylbenzoyl-CoA → Coenzyme A + 1,4-Dihydroxy-2-naphthoate  (cytosol)
   Genes: WP_035279398.1

36. Gamma-glutamylcysteine synthetase, EC 6.3.2.2
   ATP + L-Cysteine + L-Glutamate → ADP + Gamma-L-Glutamyl-L-cysteine + H+ + Phosphate  (cytosol)
   Genes: WP_084175464.1

37. Glutathione synthetase, EC 6.3.2.3
   ATP + Gamma-L-Glutamyl-L-cysteine + Glycine → ADP + Reduced glutathione + H+ + Phosphate  (cytosol)

38. Formaldehyde glutathione ligase (spontaneous), EC 4.4.1.22
   Formaldehyde + Reduced glutathione ⇌ Hydroxymethylglutathione  (cytosol)
   Genes: none (spontaneous)

39. Formaldehyde dehydrogenase, EC 1.1.1, 1.1.1.284
   Hydroxymethylglutathione + Nicotinamide adenine dinucleotide ⇌ S-Formylglutathione + H+ + Nicotinamide adenine dinucleotide - reduced  (cytosol)
   Genes: WP_035288596.1

40. S-Formylglutathione hydralase, EC 3.1.2.12
   S-Formylglutathione + H2O → Formate + Reduced glutathione + H+  (cytosol)

41. Glutathione oxidoreductase, EC 1.8.1.7
   Oxidized glutathione + H+ + Nicotinamide adenine dinucleotide phosphate - reduced ⇌ 2 Reduced glutathione + Nicotinamide adenine dinucleotide phosphate  (cytosol)
   Genes: WP_035280858.1

42. Glutamyl-tRNA synthetase, EC 6.1.1.24
   ATP + L-Glutamate + TRNA (Glu) → AMP + L-Glutamyl-tRNA(Glu) + Diphosphate  (cytosol)

43. Glutamyl-tRNA reductase, EC 1.2.1.70
   L-Glutamyl-tRNA(Glu) + H+ + Nicotinamide adenine dinucleotide phosphate - reduced → L-Glutamate 1-semialdehyde + Nicotinamide adenine dinucleotide phosphate + TRNA (Glu)  (cytosol)
   Genes: WP_035279344.1

44. Glutamate-1-semialdehyde aminotransferase, EC 5.4.3.8
   L-Glutamate 1-semialdehyde ⇌ 5-Amino-4-oxopentanoate  (cytosol)
   Genes: WP_035279370.1 or WP_052020374.1

45. Porphobilinogen synthase, EC 4.2.1.24
   2 5-Amino-4-oxopentanoate → H+ + 2 H2O + Porphobilinogen  (cytosol)
   Genes: WP_035279351.1

46. Hydroxymethylbilane synthase, EC 4.3.1.8
   H2O + 4 Porphobilinogen → Hydroxymethylbilane + 4 Ammonium  (cytosol)
   Genes: WP_035279346.1

47. Uroporphyrinogen-III synthase, EC 4.2.1.75
   Hydroxymethylbilane → H2O + Uroporphyrinogen III  (cytosol)
   Genes: WP_035279308.1 or WP_035279349.1

48. Uroporphyrinogen methyltransferase, EC 2.1.1.107
   2 S-Adenosyl-L-methionine + Uroporphyrinogen III → 2 S-Adenosyl-L-homocysteine + Dihydrosirohydrochlorin + H+  (cytosol)
   Genes: WP_035280881.1

49. Sirohydrochlorin dehydrogenase (NAD), EC 1.3.1.76
   Dihydrosirohydrochlorin + Nicotinamide adenine dinucleotide → H+ + Nicotinamide adenine dinucleotide - reduced + Sirohydrochlorin  (cytosol)
   Genes: WP_035280881.1

50. Sirohydrochlorin ferrochelatase, EC 4.99.1.4
   Fe2+ + Sirohydrochlorin → 3 H+ + Siroheme  (cytosol)
   Genes: WP_035280881.1

51. SHCHD3
   Dihydrosirohydrochlorin + Nicotinamide adenine dinucleotide → H+ + Nicotinamide adenine dinucleotide - reduced + Sirohydrochlorin 2  (cytosol)
   Genes: WP_035280881.1

52. Uroporphyrinogen decarboxylase (uroporphyrinogen III), EC 4.1.1.37
   4 H+ + Uroporphyrinogen III → 4 CO2 + Coproporphyrinogen III  (cytosol)
   Genes: WP_035283040.1

53. Coproporphyrinogen oxidase (O2 required), EC 1.3.3.3
   Coproporphyrinogen III + 2 H+ + O2 → 2 CO2 + 2 H2O + Protoporphyrinogen IX  (cytosol)
   Genes: WP_035286058.1

54. Protoporphyrinogen oxidase (aerobic), EC 1.3.3.4
   1.5 O2 + Protoporphyrinogen IX → 3 H2O + Protoporphyrin  (cytosol)
   Genes: WP_035283149.1 or WP_035285197.1 or WP_052021186.1

55. Ferrochelatase, EC 4.99.1.1
   Fe2+ + Protoporphyrin → 2 H+ + Protoheme  (cytosol)
   Genes: WP_035277950.1

56. Oxygen Independent coproporphyrinogen-III oxidase, EC 1.3.99.22
   2 S-Adenosyl-L-methionine + Coproporphyrinogen III → 2 CO2 + 2 5'-Deoxyadenosine + 2 L-Methionine + Protoporphyrinogen IX  (cytosol)
   Genes: WP_035290350.1

57. 5'-deoxyadenosine nuclosidase
   5'-Deoxyadenosine + H2O → 5'-deoxyribose + Adenine  (cytosol)

58. O-Phospho-4-hydroxy-L-threonine:2-oxoglutarate aminotransferase, EC 2.6.1.52
   L-Glutamate + 2-Oxo-3-hydroxy-4-phosphobutanoate ⇌ 2-Oxoglutarate + O-Phospho-4-hydroxy-L-threonine  (cytosol)
   Genes: WP_035288355.1

59. 4-Hydroxy-L-threonine synthase, EC 4.2.3.1
   H2O + O-Phospho-4-hydroxy-L-threonine → 4-Hydroxy-L-threonine + Phosphate  (cytosol)
   Genes: WP_052021424.1

60. 4-Hydroxy-L-threonine kinase, EC 2.7.1
   4-Hydroxy-L-threonine + ATP → ADP + H+ + O-Phospho-4-hydroxy-L-threonine  (cytosol)

61. Aspartate 1-decarboxylase, EC 4.1.1.15
   L-Aspartate + H+ → Beta-Alanine + CO2  (cytosol)
   Genes: WP_035281867.1 or WP_035282879.1 or WP_035283490.1

62. Pantothenate synthase, EC 6.3.2.1
   Beta-Alanine + ATP + (R)-Pantoate → AMP + H+ + (R)-Pantothenate + Diphosphate  (cytosol)
   Genes: WP_035281865.1

63. Pantothenate kinase, EC 2.7.1.33
   ATP + (R)-Pantothenate → D-4'-Phosphopantothenate + ADP + H+  (cytosol)
   Genes: WP_035280550.1 or WP_035281869.1

64. Phosphopantothenate-cysteine ligase, EC 6.3.2.5
   D-4'-Phosphopantothenate + CTP + L-Cysteine → N-((R)-4-Phosphopantothenoyl)-L-cysteine + CMP + H+ + Diphosphate  (cytosol)
   Genes: WP_035280960.1 or WP_035280967.1

65. Phosphopantothenoylcysteine decarboxylase, EC 4.1.1.36
   N-((R)-4-Phosphopantothenoyl)-L-cysteine + H+ → CO2 + Pantetheine 4'-phosphate  (cytosol)
   Genes: WP_035280960.1 or WP_035280967.1

66. Pantetheine-phosphate adenylyltransferase, EC 2.7.7.3
   ATP + H+ + Pantetheine 4'-phosphate → Dephospho-CoA + Diphosphate  (cytosol)
   Genes: WP_035284110.1

67. Dephospho-CoA kinase, EC 2.7.1.24
   ATP + Dephospho-CoA → ADP + Coenzyme A + H+  (cytosol)
   Genes: WP_035286370.1

68. L-aspartate oxidase, EC 1.5.99
   L-Aspartate + Fumarate → H+ + Iminoaspartate + Succinate  (cytosol)
   Genes: WP_035283389.1

69. Quinolinate synthase, EC 2.5.1.72
   Dihydroxyacetone phosphate + Iminoaspartate → 2 H2O + Phosphate + Quinolinate  (cytosol)
   Genes: WP_035283388.1

70. Nicotinate-nucleotide diphosphorylase (carboxylating), EC 2.4.2.19
   2 H+ + 5-Phospho-alpha-D-ribose 1-diphosphate + Quinolinate → CO2 + Nicotinate D-ribonucleotide + Diphosphate  (cytosol)
   Genes: WP_052021244.1

71. Biotin synthase (ala-L producing)
   L-Cysteine + Dethiobiotin → L-Alanine + Biotin + 2 H+  (cytosol)
   Genes: WP_035283384.1

72. Biotin synthase, EC 2.8.1.6
   Dethiobiotin + 2 Sulfur ⇌ Biotin + Hydrogen sulfide  (cytosol)
   Genes: WP_035283384.1

73. Cobinamide adenyltransferase, EC 2.5.1.17
   ATP + Cobinamide + H+ ⇌ Adenosyl cobinamide + Inorganic triphosphate  (cytosol)
   Genes: WP_035278391.1

74. Cob(I)alamin adenosyltransferase, EC 2.5.1.17
   ATP + Cob(I)alamin + H+ ⇌ Adenosylcobalamin + Inorganic triphosphate  (cytosol)
   Genes: WP_035278391.1

75. Cobinamide adenyltransferase
   ATP + Cobinamide + H2O → Adenosyl cobinamide + Phosphate + Diphosphate  (cytosol)

76. Cob(I)alamin adenosyltransferase, EC 2.5.1.17
   ATP + Cob(I)alamin + H2O → Adenosylcobalamin + Phosphate + Diphosphate  (cytosol)

77. Chorismate pyruvate lyase, EC 4.1.3.40
   Chorismate → 4-Hydroxybenzoate + Pyruvate  (cytosol)

78. 3,4-Dihydroxy-2-butanone-4-phosphate synthase, EC 4.1.99.12
   D-Ribulose 5-phosphate → 3,4-dihydroxy-2-butanone 4-phosphate + Formate + H+  (cytosol)

79. Riboflavin synthase, EC 2.5.1.78
   4-(1-D-Ribitylamino)-5-aminouracil + 3,4-dihydroxy-2-butanone 4-phosphate → 6,7-Dimethyl-8-(1-D-ribityl)lumazine + 2 H2O + Phosphate  (cytosol)
   Genes: WP_035287657.1 and WP_052021813.1

80. Riboflavin synthase, EC 2.5.1.9
   2 6,7-Dimethyl-8-(1-D-ribityl)lumazine → 4-(1-D-Ribitylamino)-5-aminouracil + Riboflavin  (cytosol)
   Genes: WP_035287657.1 and WP_052021813.1

81. Riboflavin kinase, EC 2.7.1.26
   ATP + Riboflavin → ADP + FMN + H+  (cytosol)
   Genes: WP_084175449.1 or WP_084176445.1

82. FMN adenylyltransferase, EC 2.7.7.2
   ATP + FMN + H+ → Flavin adenine dinucleotide oxidized + Diphosphate  (cytosol)
   Genes: WP_084176445.1

83. FMN reductase, EC 1.5.1.42
   FMN + H+ + Nicotinamide adenine dinucleotide - reduced → Reduced FMN + Nicotinamide adenine dinucleotide  (cytosol)
   Genes: WP_035277941.1 or WP_035277960.1 or WP_035280265.1 or WP_035281539.1

84. FMN reductase, EC 1.5.1.39
   FMN + H+ + Nicotinamide adenine dinucleotide phosphate - reduced → Reduced FMN + Nicotinamide adenine dinucleotide phosphate  (cytosol)
   Genes: WP_035277960.1 or WP_035278841.1 or WP_035280265.1 or WP_035281539.1

85. Erythrose 4-phosphate dehydrogenase, EC 1.2.1.72
   D-Erythrose 4-phosphate + H2O + Nicotinamide adenine dinucleotide ⇌ 4-Phospho-D-erythronate + 2 H+ + Nicotinamide adenine dinucleotide - reduced  (cytosol)

86. Erythronate 4-phosphate (4per) dehydrogenase, EC 1.1.1.290
   4-Phospho-D-erythronate + Nicotinamide adenine dinucleotide ⇌ H+ + Nicotinamide adenine dinucleotide - reduced + 2-Oxo-3-hydroxy-4-phosphobutanoate  (cytosol)

87. FAD reductase, EC 1.5.1.45
   Flavin adenine dinucleotide oxidized + H+ + Nicotinamide adenine dinucleotide - reduced → Flavin adenine dinucleotide reduced + Nicotinamide adenine dinucleotide  (cytosol)
   Genes: WP_035277960.1 or WP_035284845.1

88. Fe(III) reduction
   Flavin adenine dinucleotide reduced + 2 Fe3+ → Flavin adenine dinucleotide oxidized + 2 Fe2+ + 2 H+  (cytosol)
   Genes: WP_035277960.1

89. ISC [2Fe-2S] Synthesis II
   Flavin adenine dinucleotide reduced + 2 Fe2+ + 2 IscS with bound sulfur + IscU with bound [2Fe-2S] cluster → Flavin adenine dinucleotide oxidized + 6 H+ + 2 IscS sulfur acceptor protein + IscU with two bound [2Fe-2S] clusters  (cytosol)
   Genes: WP_035277533.1 and WP_035282571.1

90. ISC Cysteine desulfuration
   L-Cysteine + IscS sulfur acceptor protein → L-Alanine + IscS with bound sulfur  (cytosol)
   Genes: WP_035282571.1

91. ISC [2Fe-2S] regeneration
   [2Fe-1S] desulfurated iron-sulfur cluster + IscS with bound sulfur + IscU scaffold protein → 4 H+ + IscS sulfur acceptor protein + IscU with bound [2Fe-2S] cluster  (cytosol)
   Genes: WP_035277533.1 and WP_035282571.1

92. ISC [2Fe-2S] Transfer
   4 H+ + IscU with bound [2Fe-2S] cluster → [2Fe-2S] iron-sulfur cluster + IscU scaffold protein  (cytosol)
   Genes: (WP_035277533.1 and WP_035282571.1) or (WP_035277533.1 and WP_035283294.1)

93. Biotin synthase
   [2Fe-2S] iron-sulfur cluster + S-Adenosyl-L-methionine + Dethiobiotin → [2Fe-1S] desulfurated iron-sulfur cluster + Biotin + 5'-Deoxyadenosine + H+ + L-Methionine  (cytosol)

94. ISC [4Fe-4S] Reduction
   Flavin adenine dinucleotide reduced + 2 H+ + IscU with two bound [2Fe-2S] clusters → Flavin adenine dinucleotide oxidized + IscU with bound [4Fe-4S] cluster  (cytosol)
   Genes: WP_035277533.1 or (WP_035277533.1 and WP_035282571.1)

95. ISC [4Fe-4S] Transfer
   4 H+ + IscU with bound [4Fe-4S] cluster → [4Fe-4S] iron-sulfur cluster + IscU scaffold protein  (cytosol)
   Genes: (WP_035277533.1 and WP_035282571.1) or (WP_035277533.1 and WP_035283294.1)

96. Lipoate synthase
   [4Fe-4S] iron-sulfur cluster + 2 S-Adenosyl-L-methionine + H+ + Nicotinamide adenine dinucleotide + Octanoate (protein bound) → [2Fe-2S] iron-sulfur cluster + 2 5'-Deoxyadenosine + 2 Fe2+ + Lipoate (protein bound) + 2 L-Methionine + Nicotinamide adenine dinucleotide - reduced  (cytosol)
   Genes: WP_035283321.1

97. GDP diphosphokinase, EC 2.7.6.5
   ATP + GDP → AMP + H+ + Guanosine 3',5'-bis(diphosphate)  (cytosol)
   Genes: WP_035286015.1

98. Guanosine-3',5'-bis(diphosphate) 3'-diphosphatase, EC 3.1.7.2
   H2O + Guanosine 3',5'-bis(diphosphate) → GDP + Diphosphate  (cytosol)
   Genes: WP_035286015.1 or WP_052020954.1

99. Glutathione hydralase (periplasmic), EC 3.4.19, 3.4.19.13
   Reduced glutathione + H2O → Cys-Gly + L-Glutamate  (periplasm)
   Genes: WP_035285259.1

100. GTP cyclohydrolase I, EC 3.5.4.16
   GTP + H2O → 2-Amino-4-hydroxy-6-(erythro-1,2,3-trihydroxypropyl)dihydropteridine triphosphate + Formate + H+  (cytosol)
   Genes: WP_035283777.1 or WP_035287331.1

101. Dihydroneopterin triphosphate pyrophosphatase, EC 3.6.1.67
   2-Amino-4-hydroxy-6-(erythro-1,2,3-trihydroxypropyl)dihydropteridine triphosphate + H2O → Dihydroneopterin monophosphate + H+ + Diphosphate  (cytosol)
   Genes: WP_035281183.1 or WP_035283248.1 or WP_035283544.1 or WP_035285947.1 or WP_035286078.1 or WP_035289162.1

102. Dihydroneopterin monophosphate dephosphorylase, EC 3.6.1.-
   Dihydroneopterin monophosphate + H2O → Dihydroneopterin + Phosphate  (cytosol)
   Genes: WP_035278445.1 or WP_035281183.1 or WP_035285947.1 or WP_052020659.1

103. Dihydroneopterin aldolase reversible, EC 4.1.2.25
   Dihydroneopterin ⇌ 6-hydroxymethyl dihydropterin + Glycolaldehyde  (cytosol)
   Genes: WP_035287334.1

104. 6-hydroxymethyl-dihydropterin pyrophosphokinase, EC 2.7.6.3
   6-hydroxymethyl dihydropterin + ATP → 6-hydroxymethyl-dihydropterin pyrophosphate + AMP + H+  (cytosol)

105. GTP cyclohydrolase II (25drapp), EC 3.5.4.25
   GTP + 3 H2O → 2,5-Diamino-6-(ribosylamino)-4-(3H)-pyrimidinone 5'-phosphate + Formate + 2 H+ + Diphosphate  (cytosol)

106. Diaminohydroxyphosphoribosylaminopryrimidine deaminase (25drapp), EC 3.5.4.26
   2,5-Diamino-6-(ribosylamino)-4-(3H)-pyrimidinone 5'-phosphate + H+ + H2O → 5-Amino-6-(5'-phosphoribosylamino)uracil + Ammonium  (cytosol)
   Genes: WP_052021812.1

107. 5-amino-6-(5-phosphoribosylamino)uracil reductase, EC 1.1.1.193
   5-Amino-6-(5'-phosphoribosylamino)uracil + H+ + Nicotinamide adenine dinucleotide phosphate - reduced → 5-Amino-6-(5'-phosphoribitylamino)uracil + Nicotinamide adenine dinucleotide phosphate  (cytosol)
   Genes: WP_084175598.1

108. Pyrimidine phosphatase, EC 3.1.3.-
   5-Amino-6-(5'-phosphoribitylamino)uracil + H2O → 4-(1-D-Ribitylamino)-5-aminouracil + Phosphate  (cytosol)

109. GTP diphosphokinase, EC 2.7.6.5
   ATP + GTP → AMP + Guanosine 3'-diphosphate 5'-triphosphate + H+  (cytosol)
   Genes: WP_035286015.1 or WP_035290843.1

110. Guanosine 3'-diphosphate 5'-triphosphate 3'-diphosphatase, EC 3.1.7.2
   Guanosine 3'-diphosphate 5'-triphosphate + H2O → GTP + Diphosphate  (cytosol)
   Genes: WP_035286015.1 or WP_052020954.1

111. Hydroxymethylpyrimidine kinase (ATP), EC 2.7.1.49
   4-Amino-5-hydroxymethyl-2-methylpyrimidine + ATP → 4-Amino-2-methyl-5-phosphomethylpyrimidine + ADP + H+  (cytosol)
   Genes: WP_035284929.1

112. Phosphomethylpyrimidine kinase, EC 2.7.4.7
   4-Amino-2-methyl-5-phosphomethylpyrimidine + ATP → 2-Methyl-4-amino-5-hydroxymethylpyrimidine diphosphate + ADP  (cytosol)
   Genes: WP_035284929.1

113. Isochorismate synthase, EC 5.4.4.2
   Chorismate ⇌ Isochorismate  (cytosol)
   Genes: WP_084176333.1

114. Isochorismatase, EC 3.3.2.1
   H2O + Isochorismate → 2,3-Dihydro-2,3-dihydroxybenzoate + Pyruvate  (cytosol)
   Genes: WP_035278782.1 or WP_035290494.1

115. 2,3-dihydro-2,3-dihydroxybenzoate dehydrogenase, EC 1.3.1.28
   2,3-Dihydro-2,3-dihydroxybenzoate + Nicotinamide adenine dinucleotide ⇌ 2,3-Dihydroxybenzoate + H+ + Nicotinamide adenine dinucleotide - reduced  (cytosol)
   Genes: WP_035278787.1 or WP_035288755.1 or WP_035289953.1

116. 2,3-dihydroxybenzoate adenylate synthase, EC 2.7.7.58
   2,3-Dihydroxybenzoate + ATP + H+ → (2,3-Dihydroxybenzoyl)adenylate + Diphosphate  (cytosol)
   Genes: WP_035281917.1

117. Enterochelin synthase
   3 (2,3-Dihydroxybenzoyl)adenylate + 3 L-seryl-AMP → 6 AMP + Enterochelin + 9 H+  (cytosol)
   Genes: WP_035282148.1

118. Lipoyl(octanoyl) transferase
   H+ + Octanoyl-ACP (n-C8:0ACP) → Acyl carrier protein + Octanoate (protein bound)  (cytosol)
   Genes: WP_035283317.1

119. 3-methyl-2-oxobutanoate hydroxymethyltransferase, EC 2.1.2.11
   3-Methyl-2-oxobutanoate + H2O + 5,10-Methylenetetrahydrofolate → 2-Dehydropantoate + 5,6,7,8-Tetrahydrofolate  (cytosol)
   Genes: WP_035278826.1

120. 2-dehydropantoate 2-reductase, EC 1.1.1.169
   2-Dehydropantoate + H+ + Nicotinamide adenine dinucleotide phosphate - reduced → Nicotinamide adenine dinucleotide phosphate + (R)-Pantoate  (cytosol)

121. NAD diphosphatase, EC 3.6.1.9
   H2O + Nicotinamide adenine dinucleotide → AMP + 2 H+ + NMN  (cytosol)
   Genes: WP_035289318.1

122. Nicotinamide-nucleotide adenylyltransferase, EC 2.7.7.18
   ATP + H+ + NMN → Nicotinamide adenine dinucleotide + Diphosphate  (cytosol)
   Genes: WP_084175724.1

123. NAD kinase, EC 2.7.1.23
   ATP + Nicotinamide adenine dinucleotide → ADP + H+ + Nicotinamide adenine dinucleotide phosphate  (cytosol)
   Genes: WP_035287603.1

124. NAD nucleosidase, EC 3.5.1.-
   H2O + Nicotinamide adenine dinucleotide → ADPribose + H+ + Nicotinamide  (cytosol)

125. Nicotinamidase, EC 3.5.1.19
   H2O + Nicotinamide → Nicotinate + Ammonium  (cytosol)
   Genes: WP_035289483.1 or WP_084176078.1

126. NAD synthase (nh3), EC 6.3.1.5
   ATP + Deamino-NAD+ + Ammonium → AMP + H+ + Nicotinamide adenine dinucleotide + Diphosphate  (cytosol)
   Genes: WP_035287429.1

127. Nmn hydrolysis, EC 3.1.3.5
   H2O + NMN → Phosphate + N Ribosylnicotinamide C11H15N2O5  (extracellular space)
   Genes: WP_035283780.1

128. Ribosylnicotinamide kinase, EC 2.7.1.22
   ATP + N Ribosylnicotinamide C11H15N2O5 → ADP + H+ + NMN  (cytosol)
   Genes: WP_035280018.1

129. (L-seryl)adenylate synthase
   ATP + H+ + L-Serine ⇌ Diphosphate + L-seryl-AMP  (cytosol)
   Genes: WP_052021252.1 or WP_063935951.1

Subsystem: Cofactor and Prosthetic Group Biosynthesis